Ascorbate and aldarate metabolism in Flavonifractor plautii ERR1022406
Subsystem of AGORA2 Flavonifractor plautii ERR1022406, a genome-scale metabolic model of Flavonifractor plautii ERR1022406, version 2.01. It holds 3 reactions and 2 genes.

1. galactarate dehydratase (GALCTD), EC 4.2.1.42
   D-Galactarate -> 5-Dehydro-4-deoxy-D-glucarate + Water  (cytosol)
   Genes: ERR1022406.contigs.RAST.CDS.2769
   MetaNetX MNXR2498

2. glucarate dehydratase (GLCRD), EC 4.2.1.40
   D-glucarate(2-) -> 5-Dehydro-4-deoxy-D-glucarate + Water  (cytosol)
   Genes: ERR1022406.contigs.RAST.CDS.2776
   MetaNetX MNXR2675

3. D-glucarate hydro-lyase (GLCRHL), EC 4.2.1.40
   D-glucarate(2-) -> 2-Dehydro-3-deoxy-D-glucarate + Water  (cytosol)
   Genes: ERR1022406.contigs.RAST.CDS.2776
   MetaNetX MNXR17798

Genes: ERR1022406.contigs.RAST.CDS.2769, ERR1022406.contigs.RAST.CDS.2776